L-cysteine biosynthesis in Nakamurella aerolata

Class: Amino-acid biosynthesis. Proteins placed by automatic annotation (unreviewed entries).

Sub-pathway: L-cysteine from L-homocysteine and L-serine
Step 1 of 2: cystathionine beta-synthase (EC 4.2.1.22). Genes: HKD39_05990 (A0A849A834)
  L-homocysteine + L-serine = L,L-cystathionine + H2O [RHEA:10112]
